Coenzyme F420 biosynthesis in Streptomyces fagopyri

Class: Cofactor biosynthesis. Proteins placed by automatic annotation (unreviewed entries).

Member: 2-phospho-L-lactate transferase (EC 2.7.8.28). Genes: fbiA (GFH48_24390, A0A5Q0LGJ0)
  enolpyruvoyl-2-diphospho-5'-guanosine + 7,8-didemethyl-8-hydroxy-5-deazariboflavin = dehydro coenzyme F420-0 + GMP + H(+) [RHEA:27510]
Member: phosphoenolpyruvate guanylyltransferase (EC 2.7.7.105). Genes: cofC (GFH48_13135, A0A5Q0LC31)
  phosphoenolpyruvate + GTP + H(+) = enolpyruvoyl-2-diphospho-5'-guanosine + diphosphate [RHEA:30519]
Member: coenzyme F420-1:gamma-L-glutamate ligase (EC 6.3.2.34); coenzyme F420-0:L-glutamate ligase (EC 6.3.2.31); dehydro coenzyme F420 reductase (EC 1.3.8.17). Genes: fbiB (GFH48_24385, A0A5Q0LNY7)
  oxidized coenzyme F420-1 + GTP + L-glutamate = oxidized coenzyme F420-2 + GDP + phosphate + H(+) [RHEA:30523]
  oxidized coenzyme F420-0 + GTP + L-glutamate = oxidized coenzyme F420-1 + GDP + phosphate + H(+) [RHEA:30555]
  oxidized coenzyme F420-0 + FMN + H(+) = dehydro coenzyme F420-0 + FMNH2 [RHEA:60360]
